L-proline biosynthesis in Sporosarcina luteola

Class: Amino-acid biosynthesis. Proteins placed by automatic annotation (unreviewed entries).

Sub-pathway: L-glutamate 5-semialdehyde from L-ornithine
Step 1 of 1: ornithine aminotransferase (EC 2.6.1.13). Genes: rocD (SLU01_16490, A0A511Z7B7)
  a 2-oxocarboxylate + L-ornithine = L-glutamate 5-semialdehyde + an L-alpha-amino acid [RHEA:13877]

Sub-pathway: L-proline from L-glutamate 5-semialdehyde
Step 1 of 1: pyrroline-5-carboxylate reductase (EC 1.5.1.2). Genes: proC (SLU01_25660, A0A511Z9Y9)
  L-proline + NADP(+) = (S)-1-pyrroline-5-carboxylate + NADPH + 2 H(+) [RHEA:14109]
  L-proline + NAD(+) = (S)-1-pyrroline-5-carboxylate + NADH + 2 H(+) [RHEA:14105]
